L-cysteine biosynthesis in Fusarium tjaetaba

Class: Amino-acid biosynthesis. Proteins placed by automatic annotation (unreviewed entries).

Sub-pathway: L-cysteine from L-homocysteine and L-serine
Step 1 of 2: cystathionine beta-synthase (EC 4.2.1.22). Genes: FTJAE_12867 (A0A8H5QKF2)
  L-homocysteine + L-serine = L,L-cystathionine + H2O [RHEA:10112]
